Ascorbate and aldarate metabolism - Varanus komodoensis (Komodo dragon)
KEGG pathway vko00053
Organism: Varanus komodoensis (Komodo dragon) (Eukaryotes > Animals > Reptiles > Squamata)
Derived from the reference map by orthology, which does not show that the pathway is active here.
Class: Metabolism > Carbohydrate metabolism

Ascorbate biosynthesis, animals, glucose-1P => ascorbate (module M00129, complete in this genome):
1) D-Glucose 1-phosphate => UDP-glucose. UTP + D-Glucose 1-phosphate <=> Diphosphate + UDP-glucose (R00289, EC 2.7.7.9). Catalysed by UTP--glucose-1-phosphate uridylyltransferase: UGP2 (123035945).
2) UDP-glucose => UDP-glucuronate. UDP-glucose + H2O + 2 NAD+ <=> UDP-glucuronate + 2 NADH + 2 H+ (R00286, EC 1.1.1.22). Catalysed by UDPglucose 6-dehydrogenase: UGDH (123017230).
3) UDP-glucuronate <=> beta-D-Glucuronoside. UDP-glucuronate + ROH <=> UDP + beta-D-Glucuronoside (R01383, EC 2.4.1.17). Catalysed by glucuronosyltransferase: 123024275.
4) beta-D-Glucuronoside => D-Glucuronate. H2O + beta-D-Glucuronoside <=> D-Glucuronate + Alcohol (R01478, EC 3.2.1.31). Catalysed by beta-glucuronidase: GUSB (123036704); klotho: KL (123029164).
5) D-Glucuronate <=> L-Gulonate. L-Gulonate + NADP+ <=> D-Glucuronate + NADPH + H+ (R01481, EC 1.1.1.2). Catalysed by alcohol dehydrogenase (NADP+): AKR1A1 (123029337).
6) L-Gulonate <=> L-Gulono-1,4-lactone. L-Gulono-1,4-lactone + H2O <=> L-Gulonate (R02933, EC 3.1.1.17). Catalysed by gluconolactonase: 123024855, 123033252.
7) L-Gulono-1,4-lactone => Ascorbate. L-Gulono-1,4-lactone + Oxygen <=> L-xylo-Hexulonolactone + Hydrogen peroxide (R03184, EC 1.1.3.8). Catalysed by L-gulonolactone oxidase: 123033611. Then: Ascorbate <=> L-xylo-Hexulonolactone (R00647). Non-enzymatic. Alternatively: L-Gulono-1,4-lactone + Oxygen <=> Ascorbate + Hydrogen peroxide (R10053, EC 1.1.3.8). Catalysed by L-gulonolactone oxidase: 123033611.

Further reactions:
  myo-Inositol => D-Glucuronate. myo-Inositol + Oxygen <=> D-Glucuronate + H2O (R01184, EC 1.13.99.1). Catalysed by inositol oxygenase: MIOX (123023688).
  L-Galactose => L-Galactono-1,4-lactone. L-Galactose + NAD+ <=> L-Galactono-1,4-lactone + NADH + H+ (R07675, EC 1.1.1.122). Catalysed by D-threo-aldose 1-dehydrogenase: HSD17B14 (123032290).
  UDP-glucuronate => D-Glucuronate. UDP-glucuronate + H2O <=> UDP + D-Glucuronate (R08615, EC 2.4.1.17). Catalysed by glucuronosyltransferase: 123024275.
  D-Glucuronolactone <=> D-Glucarate. D-Glucuronolactone + NAD+ + 2 H2O <=> D-Glucarate + NADH + H+ (R02957, EC 1.2.1.3). Catalysed by aldehyde dehydrogenase (NAD+): ALDH3A2 (123023326), ALDH2 (123028757), ALDH16A1 (123032129); aldehyde dehydrogenase family 9 member A1: ALDH9A1 (123028003); aldehyde dehydrogenase family 7 member A1: ALDH7A1 (123031275).
  2,5-Dioxopentanoate <=> 2-Oxoglutarate. 2,5-Dioxopentanoate + NADP+ + H2O <=> 2-Oxoglutarate + NADPH + H+ (R00264, EC 1.2.1.3). Catalysed by aldehyde dehydrogenase (NAD+): ALDH3A2, ALDH2, ALDH16A1.

Modules complete in this genome:
  Ascorbate biosynthesis, animals, glucose-1P => ascorbate (M00129)
